One subsystem of Gut microbiome atlas model msp_0102, a genome-scale metabolic model of unclassified Bacteroides (metagenomic species pangenome msp_0102): 16 reactions.
The model file names no subsystems; reactions are grouped by the subsystem or pathway that their identifiers have in BiGG, VMH, KEGG or MetaCyc, so a group may be only a fragment of its pathway.

reaction | equation | compartment | EC | gene rule | PMID
GTP 7,8-8,9-dihydrolase | H2O + GTP => Formamidopyrimidine nucleoside triphosphate | cytosol | 3.5.4.16 | - | -
Formamidopyrimidine nucleoside triphosphate 7,8-8,9-dihydrolase | H2O + Formamidopyrimidine nucleoside triphosphate <=> Formate + H+ + 2,5-Diaminopyrimidine nucleoside triphosphate | cytosol | 3.5.4.16 | - | -
GTP 7,8-8,9-dihydrolase | 2,5-Diaminopyrimidine nucleoside triphosphate <=> 2,5-Diamino-6-(5'-triphosphoryl-3',4'-trihydroxy-2'-oxopentyl)- amino-4-oxopyrimidine | cytosol | 3.5.4.16, 6.-.-.- | - | -
2-Amino-4-hydroxy-6-(erythro-1,2,3-trihydroxypropyl) | 2,5-Diamino-6-(5'-triphosphoryl-3',4'-trihydroxy-2'-oxopentyl)- amino-4-oxopyrimidine => H2O + 7,8-Dihydroneopterin 3'-triphosphate | cytosol | 3.5.4.16 | - | -
2-Amino-4-hydroxy-6-(erythro-1,2,3-trihydroxypropyl) | 7,8-Dihydroneopterin 3'-triphosphate <=> H+ + Triphosphate + 6-Pyruvoyltetrahydropterin | cytosol | 4.2.3.12 | - | -
2-Amino-4-hydroxy-6-(erythro-1,2,3-trihydroxypropyl) | 3 H2O + 7,8-Dihydroneopterin 3'-triphosphate => 3 Phosphate + 3 H+ + Dihydroneopterin | cytosol | 3.1.3.1 | - | -
2-Amino-4-hydroxy-6-(D-erythro-1,2,3-trihydroxypropyl)-7,8- | Dihydroneopterin <=> Glycolaldehyde + 6-hydroxymethyl dihydropterin | cytosol | 4.1.2.25 | - | -
2-Amino-4-hydroxy-6-hydroxymethyl-7,8-dihydropteridine:4- | ABEE + 6-hydroxymethyl dihydropterin => H2O + Dihydropteroate | cytosol | 2.5.1.15 | - | -
7,8-dihydropteroate:L-glutamate ligase (ADP-forming) | ATP + L-Glutamate + Dihydropteroate => ADP + Phosphate + H+ + Dihydrofolate | cytosol | 6.3.2.12, 6.3.2.17 | - | -
ATP:2-amino-4-hydroxy-6-hydroxymethyl-7,8-dihydropteridine | ATP + 6-hydroxymethyl dihydropterin => AMP + 2-Amino-4-hydroxy-6-hydroxymethyl-7-8-dihydropteridinediphosphate | cytosol | 2.7.6.3 | - | -
2-Amino-4-hydroxy-6-hydroxymethyl-7,8-dihydropteridine- | ABEE + 2-Amino-4-hydroxy-6-hydroxymethyl-7-8-dihydropteridinediphosphate => PPi + Dihydropteroate | cytosol | 2.5.1.15 | - | -
chorismate:L-glutamine aminotransferase | L-Glutamine + Chorismate => L-Glutamate + ADC | cytosol | 2.6.1.85 | - | -
Tetrahydrofolate:L-glutamate gamma-ligase (ADP-forming) | ATP + L-Glutamate + Tetrahydrofolate => ADP + Phosphate + H+ + THF-L-glutamate | cytosol | 6.3.2.17 | - | -
4-amino-4-deoxychorismate pyruvate-lyase | ADC => Pyruvate + H+ + ABEE | cytosol | 4.1.3.38 | - | -
NADH:6,7-dihydropteridine oxidoreductase | NADH + H+ + Dihydrobiopterin => NAD + Tetrahydrobiopterin | cytosol | 1.5.1.34 | - | -
NADPH:6,7-dihydropteridine oxidoreductase | NADPH + H+ + Dihydrobiopterin => NADP + Tetrahydrobiopterin | cytosol | 1.5.1.34 | - | -

Subsystem: Folate biosynthesis